Cell cycle organisation > mitosis and meiosis > meiotic recombination > meiotic crossover > RTR Holliday junction dissolution complex > helicase component RecQ4A
Secale cereale, MapMan bin assignment (PLAZA 5.0)

Identifier: 13.3.5.5.3.1
Parent bin: Cell cycle organisation > mitosis and meiosis > meiotic recombination > meiotic crossover > RTR Holliday junction dissolution complex

Genes assigned to this bin (1):
- GWHGASIY008877
